Quorum sensing - Polyangium aurulentum
KEGG pathway pauu02024
Organism: Polyangium aurulentum (Prokaryotes > Bacteria > Myxococcota > Polyangium)
Projected from a reference pathway through KEGG orthologs, so not all of it need apply to this organism.
Class: Cellular Processes > Cellular community - prokaryotes

[Interactions and regulation (reference wiring, genes placed by orthology)]
E8A73_046865 [glrK] activates E8A73_041910 [glrR]/E8A73_046860 [glrR] by phosphorylation.

[Genes]
E8A73_015220: chorismate-binding protein [K01657; EC 4.1.3.27]
E8A73_034705: anthranilate synthase component I family protein [K01657; EC 4.1.3.27]
E8A73_026255: aminodeoxychorismate/anthranilate synthase component II [K01658; EC 4.1.3.27]
E8A73_022085: 3-deoxy-7-phosphoheptulonate synthase [K01626; EC 2.5.1.54]
E8A73_022830: 3-deoxy-7-phosphoheptulonate synthase [K01626; EC 2.5.1.54]
E8A73_046865: HAMP domain-containing histidine kinase [K07711; EC 2.7.13.3]
E8A73_041910: sigma-54 dependent transcriptional regulator [K07715]
E8A73_046860: sigma-54 dependent transcriptional regulator [K07715]
E8A73_030115: response regulator [K07667]
E8A73_001165: antibiotic biosynthesis monooxygenase [K11530; EC 5.3.1.32]
E8A73_003480: ABC transporter substrate-binding protein [K02055]
E8A73_007040: ABC transporter substrate-binding protein [K01999]
E8A73_012770: ABC transporter substrate-binding protein [K01999]
E8A73_034975: ABC transporter substrate-binding protein [K01999]
E8A73_048145: ABC transporter substrate-binding protein [K01999]
E8A73_012765: branched-chain amino acid ABC transporter permease [K01997]
E8A73_012005: branched-chain amino acid ABC transporter permease [K01998]
E8A73_012000: ABC transporter ATP-binding protein [K01995]
E8A73_011995: ABC transporter ATP-binding protein [K01996]
E8A73_005015: hypothetical protein [K01728; EC 4.2.2.2]
E8A73_005020: right-handed parallel beta-helix repeat-containing protein [K01728; EC 4.2.2.2]
E8A73_005040: hypothetical protein [K01728; EC 4.2.2.2]
E8A73_005110: hypothetical protein [K01051; EC 3.1.1.11]
E8A73_005115: hypothetical protein [K01728; EC 4.2.2.2]
E8A73_007720: long-chain fatty acid--CoA ligase [K01897; EC 6.2.1.3]
E8A73_028605: long-chain fatty acid--CoA ligase [K01897; EC 6.2.1.3]
E8A73_036365: long-chain fatty acid--CoA ligase [K01897; EC 6.2.1.3]
E8A73_001860: Crp/Fnr family transcriptional regulator [K10914]
E8A73_017425: Crp/Fnr family transcriptional regulator [K10914]
E8A73_047095: cyclic nucleotide-binding domain-containing protein [K10914]
E8A73_009980: class I SAM-dependent methyltransferase [K20331; EC 2.1.1.349]
E8A73_016780: class I SAM-dependent methyltransferase [K20331; EC 2.1.1.349]
ribA (E8A73_010315): GTP cyclohydrolase II [K01497; EC 3.5.4.25]
ribA (E8A73_036085): GTP cyclohydrolase II [K01497; EC 3.5.4.25]
ribD (E8A73_032765): bifunctional diaminohydroxyphosphoribosylaminopyrimidine deaminase/5-amino-6-(5-phosphoribosylamino)uracil reductase RibD [K11752; EC 3.5.4.26, 1.1.1.193]
E8A73_012085: peptide ABC transporter substrate-binding protein [K15580]
E8A73_012090: ABC transporter permease [K15581]
E8A73_012095: ABC transporter permease [K15582]
E8A73_021695: ABC transporter ATP-binding protein [K15583]
E8A73_007525: hypothetical protein [K02035]
E8A73_034880: ABC transporter permease subunit [K02035]
E8A73_002220: ABC transporter permease subunit [K02033]
E8A73_034875: ABC transporter permease [K02033]
E8A73_002215: ABC transporter permease [K02034]
E8A73_021700: ABC transporter ATP-binding protein [K02032]
yidC (E8A73_001450): membrane protein insertase YidC [K03217]
E8A73_011555: S8 family peptidase [K14645; EC 3.4.21.-]
secE (E8A73_019435): preprotein translocase subunit SecE [K03073]
secG (E8A73_018840): preprotein translocase subunit SecG [K03075]
secY (E8A73_013995): preprotein translocase subunit SecY [K03076]
E8A73_040480: hypothetical protein [K03076]
yajC (E8A73_031635): preprotein translocase subunit YajC [K03210]
secA (E8A73_017440): preprotein translocase subunit SecA [K03070; EC 7.4.2.8]
ftsY (E8A73_044445): signal recognition particle-docking protein FtsY [K03110]
ffh (E8A73_012480): signal recognition particle protein [K03106; EC 3.6.5.4]
E8A73_006265: alkaline phosphatase family protein [K01114; EC 3.1.4.3]
E8A73_021745: alkaline phosphatase family protein [K01114; EC 3.1.4.3]
E8A73_028810: alkaline phosphatase family protein [K01114; EC 3.1.4.3]
E8A73_045205: alkaline phosphatase family protein [K01114; EC 3.1.4.3]
